Organism: Sorghum bicolor
Source: MapMan bin assignment (PLAZA 5.0)

Genes assigned to this bin (2):
- LOC8062982 (isoaspartyl peptidase/L-asparaginase 1)
- LOC8079595 (probable isoaspartyl peptidase/L-asparaginase 2)

MapMan bin: Amino acid metabolism > biosynthesis > aspartate family > asparagine > L-asparaginase
Identifier: 4.1.2.1.2
Parent bin: Amino acid metabolism > biosynthesis > aspartate family > asparagine
